Organism: Zea mays P39
Source: MaizeGDB_E2P2_P39 E2P2 pathway table (computationally predicted pathway/genome database)

Steps:
1. spermine + dioxygen + H2O => N-(3-aminopropyl)-4-aminobutanal + propane-1,3-diamine + hydrogen peroxide (EC 1.5.3.11)
   enzyme: EC 1.5.3.11, encoded by Zm00040ab008840, Zm00040ab440260
2. N-(3-aminopropyl)-4-aminobutanal => 1-(3-aminopropyl)-pyrrolinium + H2O (spontaneous)
3. 1-(3-aminopropyl)-pyrrolinium => H+ + 1,5-diazabicyclononane (spontaneous)
4. spermidine + dioxygen + H2O => propane-1,3-diamine + 4-aminobutanal + hydrogen peroxide (EC 1.5.3.14)
   no enzyme is linked to this step in the database
5. 4-aminobutanal <=> 1-pyrroline + H2O (EC 2.6.1.82; spontaneous)

Genes (2): Zm00040ab008840, Zm00040ab440260

Pathway name: spermine and spermidine degradation II

Identifier: PWY-6440
Synonyms: polyamine degradation II
Pathway class: Spermine and Spermidine Degradation
Linked pathways: propane-1,3-diamine -> β-alanine biosynthesis I
Expected taxonomic range: Viridiplantae
Expected taxonomic range: Viridiplantae
References: PMID 1366693, 15064377, 16406305, 18583528

Summary (from the reference record of this pathway):
General Background Polyamines are widespread in both prokaryotes and eukaryotes, with spermine, spermidine, and putrescine being the most abundant ones. Polyamines play important roles in cell growth and differentiation, in response to abiotic stress such as potassium deficiency, osmotic shock, drought and salt stress, and in plant-pathogen interactions. In plants, polyamines can be degraded via two routes, the so-called terminal catabolic pathway and the back-conversion pathway. In both cases, H2O2 was produced as a by-product. In the terminal catabolic pathway, plant apoplastic polyamine oxidases (PAOs) oxidize spermine and spermidine to 1,3-diaminopropane, H2O2 and the corresponding aminoaldehydes. These compounds cannot be converted directly to other polyamines. Therefore, this route is referred to as the terminal catabolic pathway [PMID 16406305]. In the back-conversion pathway, polyamines are interconverted. The peroxisome-localized PAOs oxidize spermine to spermidine, and then oxidize spermidine to putrescine [PMID 18583528]. Putrescine can be further degraded by putrescine oxidase (see putrescine degradation IV). About This Pathway The terminal catabolic pathway has only been found in monocots. PAOs involved in this route have been characterized in maize, barley, millet, and oat [PMID 1366693]. The association of these PAOs with cell walls suggested they could play specific roles in apoplastic processes such as cell wall maturation and lignification, wound healing, and cell wall reinforcement during pathogen invasion. 1,3-diaminopropane formed from either spermine or spermidine, is a precursor in β-alanine biosynthesis I.
